Shoot gravitropism: development, growth, and architecture of shoot in response to gravity

Organism: Olea europaea
Source: Plant Reactome R-OEU-9924422; GO: gravitropism (GO:0009630)

Inferred computationally, by protein orthology, from the curated rice pathway; names of forms and residue numbers follow that pathway's proteins.

Part of: Gravitropism under normal or artificial gravity environments
Contains the pathways:
- Gravity sensing and statolith sedimentation
- Strigolactone signaling
- Strigolactone-mediated axillary bud dormancy and suppression of tillering
- Shoot (tiller) formation and regulation of tiller angle

Genes (sub-pathways included) (74): OE9A000684, OE9A000852, OE9A001033, OE9A001997, OE9A002324, OE9A006344, OE9A008031, OE9A009520, OE9A009764, OE9A009947, OE9A017148, OE9A021429, OE9A023729, OE9A024640, OE9A024788, OE9A026037, OE9A026706, OE9A028502, OE9A029229, OE9A029806, OE9A032830, OE9A032959, OE9A033227, OE9A034041, OE9A034303, OE9A035286, OE9A035685, OE9A037854, OE9A039238, OE9A039686, OE9A041857, OE9A042452, OE9A044974, OE9A045258, OE9A048000, OE9A050266, OE9A053315, OE9A053678, OE9A054156, OE9A055031, OE9A055568, OE9A055690, OE9A061516, OE9A064932, OE9A066477, OE9A067471, OE9A069176, OE9A071649, OE9A076418, OE9A079632, OE9A080671, OE9A085192, OE9A086519, OE9A087446, OE9A088288, OE9A091202, OE9A091888, OE9A092914, OE9A095735, OE9A095886, OE9A096942, OE9A097441, OE9A100166, OE9A102988, OE9A103316, OE9A104265, OE9A106086, OE9A106527, OE9A107436, OE9A110678, OE9A110924, OE9A112182, OE9A117529, OE9A120998